# Aminoacyl-tRNA biosynthesis - Colius striatus (speckled mousebird)
KEGG pathway csti00970
Organism: Colius striatus (speckled mousebird) (Eukaryotes > Animals > Birds > other Telluraves)
Derived from the reference map by orthology, which does not show that the pathway is active here.
Class: Genetic Information Processing > Translation

Reactions
L-Tyrosine => L-Tyrosyl-tRNA(Tyr). ATP + L-Tyrosine + tRNA(Tyr) <=> AMP + Diphosphate + L-Tyrosyl-tRNA(Tyr) (R02918, EC 6.1.1.1). Catalysed by tyrosyl-tRNA synthetase: YARS1 (104557818).
L-Alanine => L-Alanyl-tRNA. ATP + L-Alanine + tRNA(Ala) <=> AMP + Diphosphate + L-Alanyl-tRNA (R03038, EC 6.1.1.7). Catalysed by alanyl-tRNA synthetase: AARS2 (104549319), AARS1 (104557743).
L-Arginine => L-Arginyl-tRNA(Arg). ATP + L-Arginine + tRNA(Arg) <=> AMP + Diphosphate + L-Arginyl-tRNA(Arg) (R03646, EC 6.1.1.19). Catalysed by arginyl-tRNA synthetase: RARS2 (104550371), RARS1 (104556729).
L-Asparagine => L-Asparaginyl-tRNA(Asn). ATP + L-Asparagine + tRNA(Asn) <=> AMP + Diphosphate + L-Asparaginyl-tRNA(Asn) (R03648, EC 6.1.1.22). Catalysed by asparaginyl-tRNA synthetase: NARS1 (104556947).
L-Asparaginyl-tRNA(Asn) => L-Aspartyl-tRNA(Asn). L-Asparaginyl-tRNA(Asn) + L-Glutamate + Orthophosphate + ADP <=> L-Aspartyl-tRNA(Asn) + L-Glutamine + ATP + H2O (R04212, EC 6.3.5.6). Catalysed by aspartyl-tRNA(Asn)/glutamyl-tRNA(Gln) amidotransferase subunit A: QRSL1 (104550465); aspartyl-tRNA(Asn)/glutamyl-tRNA(Gln) amidotransferase subunit B: GATB (104553254); aspartyl-tRNA(Asn)/glutamyl-tRNA(Gln) amidotransferase subunit C: GATC (104549811).
L-Cysteine => L-Cysteinyl-tRNA(Cys). ATP + L-Cysteine + tRNA(Cys) <=> AMP + Diphosphate + L-Cysteinyl-tRNA(Cys) (R03650, EC 6.1.1.16). Catalysed by cysteinyl-tRNA synthetase: CARS1 (104553317).
L-Glutamine => Glutaminyl-tRNA. ATP + L-Glutamine + tRNA(Gln) <=> AMP + Diphosphate + Glutaminyl-tRNA (R03652, EC 6.1.1.18). Catalysed by glutaminyl-tRNA synthetase: QARS1 (104561889).
Glutaminyl-tRNA => L-Glutamyl-tRNA(Gln). Glutaminyl-tRNA + L-Glutamate + Orthophosphate + ADP <=> L-Glutamyl-tRNA(Gln) + L-Glutamine + ATP + H2O (R03905, EC 6.3.5.7). Catalysed by aspartyl-tRNA(Asn)/glutamyl-tRNA(Gln) amidotransferase subunit A: QRSL1; aspartyl-tRNA(Asn)/glutamyl-tRNA(Gln) amidotransferase subunit B: GATB; aspartyl-tRNA(Asn)/glutamyl-tRNA(Gln) amidotransferase subunit C: GATC.
Glycine => Glycyl-tRNA(Gly). ATP + Glycine + tRNA(Gly) <=> AMP + Diphosphate + Glycyl-tRNA(Gly) (R03654, EC 6.1.1.14). Catalysed by glycyl-tRNA synthetase: GARS1 (104554885).
L-Histidine => L-Histidyl-tRNA(His). ATP + L-Histidine + tRNA(His) <=> AMP + Diphosphate + L-Histidyl-tRNA(His) (R03655, EC 6.1.1.21). Catalysed by histidyl-tRNA synthetase: 104553811.
L-Isoleucine => L-Isoleucyl-tRNA(Ile). ATP + L-Isoleucine + tRNA(Ile) <=> AMP + Diphosphate + L-Isoleucyl-tRNA(Ile) (R03656, EC 6.1.1.5). Catalysed by isoleucyl-tRNA synthetase: IARS2 (104557997).
L-Leucine => L-Leucyl-tRNA. ATP + L-Leucine + tRNA(Leu) <=> AMP + Diphosphate + L-Leucyl-tRNA (R03657, EC 6.1.1.4). Catalysed by leucyl-tRNA synthetase: LARS1 (104549980).
L-Lysine => L-Lysyl-tRNA. ATP + L-Lysine + tRNA(Lys) <=> AMP + Diphosphate + L-Lysyl-tRNA (R03658, EC 6.1.1.6). Catalysed by lysyl-tRNA synthetase, class II: KARS1 (104549201).
L-Methionyl-tRNA + 10-Formyltetrahydrofolate <=> Tetrahydrofolate + N-Formylmethionyl-tRNA (R03940, EC 2.1.2.9). Catalysed by methionyl-tRNA formyltransferase: MTFMT (104549734).
L-Phenylalanine => L-Phenylalanyl-tRNA(Phe). ATP + L-Phenylalanine + tRNA(Phe) <=> AMP + Diphosphate + L-Phenylalanyl-tRNA(Phe) (R03660, EC 6.1.1.20). Catalysed by phenylalanyl-tRNA synthetase alpha chain: FARS2 (104560388); phenylalanyl-tRNA synthetase beta chain: FARSB (104560325).
L-Proline => L-Prolyl-tRNA(Pro). ATP + L-Proline + tRNA(Pro) <=> AMP + Diphosphate + L-Prolyl-tRNA(Pro) (R03661, EC 6.1.1.15). Catalysed by bifunctional glutamyl/prolyl-tRNA synthetase: EPRS1 (104563639).
L-Threonine => L-Threonyl-tRNA(Thr). ATP + L-Threonine + tRNA(Thr) <=> AMP + Diphosphate + L-Threonyl-tRNA(Thr) (R03663, EC 6.1.1.3). Catalysed by threonyl-tRNA synthetase: TARS3 (104550823), TARS1 (104558686).
L-Tryptophan => L-Tryptophanyl-tRNA(Trp). ATP + L-Tryptophan + tRNA(Trp) <=> AMP + Diphosphate + L-Tryptophanyl-tRNA(Trp) (R03664, EC 6.1.1.2). Catalysed by tryptophanyl-tRNA synthetase: WARS2 (104556126), WARS1 (104561623).
L-Aspartate => L-Aspartyl-tRNA(Asp). tRNA(Asp) + L-Aspartate + ATP <=> L-Aspartyl-tRNA(Asp) + Diphosphate + AMP (R05577, EC 6.1.1.12). Catalysed by aspartyl-tRNA synthetase: DARS2 (104563728); aspartyl-tRNA synthetase: DARS1 (104550690).
L-Glutamate => L-Glutamyl-tRNA(Glu). tRNA(Glu) + L-Glutamate + ATP <=> L-Glutamyl-tRNA(Glu) + Diphosphate + AMP (R05578, EC 6.1.1.17). Catalysed by glutamyl-tRNA synthetase: EARS2 (104559625); bifunctional glutamyl/prolyl-tRNA synthetase: EPRS1.
L-Seryl-tRNA(Sec) => O-Phosphoseryl-tRNA(Sec). L-Seryl-tRNA(Sec) + ATP <=> O-Phosphoseryl-tRNA(Sec) + ADP (R08223, EC 2.7.1.164). Catalysed by O-phosphoseryl-tRNA(Sec) kinase: PSTK (104559167).
O-Phosphoseryl-tRNA(Sec) => L-Selenocysteinyl-tRNA(Sec). O-Phosphoseryl-tRNA(Sec) + Selenophosphoric acid + H2O <=> L-Selenocysteinyl-tRNA(Sec) + 2 Orthophosphate (R08224, EC 2.9.1.2). Catalysed by O-phospho-L-seryl-tRNASec:L-selenocysteinyl-tRNA synthase: SEPSECS (104557777).
